# Pentose and glucuronate interconversions - Moraxella nonliquefaciens
KEGG pathway mnn00040
Organism: Moraxella nonliquefaciens (Prokaryotes > Bacteria > other Gammaproteobacteria > Moraxella)
Derived from the reference map by orthology, which does not show that the pathway is active here.
Only part of this genome's gene assignments is listed here.
Class: Metabolism > Carbohydrate metabolism

Reactions
- UDP-glucose <=> UDP-glucuronate. UDP-glucose + H2O + 2 NAD+ <=> UDP-glucuronate + 2 NADH + 2 H+ (R00286, EC 1.1.1.22). Catalysed by UDPglucose 6-dehydrogenase: I6G26_00855.
- D-Glucose 1-phosphate => UDP-glucose. UTP + D-Glucose 1-phosphate <=> Diphosphate + UDP-glucose (R00289, EC 2.7.7.9). Catalysed by UTP--glucose-1-phosphate uridylyltransferase: I6G26_00865.
- D-Ribulose 5-phosphate <=> D-Xylulose 5-phosphate (R01529, EC 5.1.3.1). Catalysed by ribulose-phosphate 3-epimerase: rpe (I6G26_09030).
